L-proline degradation into L-glutamate in Pedobacter chitinilyticus

Class: Amino-acid degradation. Proteins placed by automatic annotation (unreviewed entries).

Sub-pathway: L-glutamate from L-proline
Step 2 of 2: L-glutamate gamma-semialdehyde dehydrogenase (EC 1.2.1.88). Genes: pruA (DPV69_19320, A0A3S3PSF7)
  L-glutamate 5-semialdehyde + NAD(+) + H2O = L-glutamate + NADH + 2 H(+) [RHEA:30235]
